EMBL GEMs Chryseobacterium wanjuense DSM 17724: Aromatic Compounds Degradation, B Ketoadipate pathway
Organism: Chryseobacterium wanjuense DSM 17724
4 reactions and 1 gene.
The model file names no subsystems; reactions are grouped by the subsystem or pathway that their identifiers have in BiGG, VMH, KEGG or MetaCyc, so a group may be only a fragment of its pathway.

- O2 + 3,4-Dihydroxybenzoate => 2 H+ + Cis,cis-Butadiene-1,2,4-tricarboxylate in the cytosol. Protocatechuate 3 4 dioxygenase (EC 1.13.11.3), no gene assigned.
- H+ + Cis,cis-Butadiene-1,2,4-tricarboxylate => 4-Carboxymuconolactone in the cytosol. MUCCY kt (EC 5.5.1.2), no gene assigned.
- H+ + 4-Carboxymuconolactone => CO2 + 5-Oxo-4,5-dihydrofuran-2-acetate in the cytosol. 4CMLCL kt (EC 4.1.1.44), no gene assigned.
- H2O + 5-Oxo-4,5-dihydrofuran-2-acetate => H+ + 3-Oxoadipate in the cytosol. 3-oxoadipate enol-lactone hydrolase (EC 3.1.1.24), encoded by WP_089790941.1.